# Lipid metabolism > lipid degradation > triacylglycerol lipase activities

Organism: Punica granatum
Source: MapMan bin assignment (PLAZA 5.0)

Lipid metabolism > lipid degradation > triacylglycerol lipase activities > monoacylglycerol lipase (6):
PGR119G0341, PGR119G0963, PGR004G0527, PGR044G1640, PGR004G1310, PGR142G2710

Lipid metabolism > lipid degradation > triacylglycerol lipase activities > diacyl-/triacylglycerol lipase activities (12):
PGR031G1115, PGR042G0889, PGR042G0956, PGR042G1974, PGR042G2137, PGR083G0528, PGR083G1728, PGR102G1740, PGR102G2331, PGR119G2382, PGR142G0361, PGR142G0408

Identifier: 5.7.1
Parent bin: Lipid metabolism > lipid degradation
Child terms with annotated genes: Lipid metabolism > lipid degradation > triacylglycerol lipase activities > monoacylglycerol lipase (6); Lipid metabolism > lipid degradation > triacylglycerol lipase activities > diacyl-/triacylglycerol lipase activities (12)
